Organism: Rattus norvegicus (translated from human by orthology)

Regulation collected from pathway and interaction resources:
- Foxp3 regulates transcription of [this gene product] [HTRIdb; PMID 20554955]

Target: A6J1L7
Identifier: A6J1L7